Carbohydrate-active enzymes of one genome, by CAZy family (locus or protein name [GenBank protein]).
Glycoside Hydrolases (GH) in 39 proteins; GlycosylTransferases (GT) in 31 proteins; Carbohydrate Esterases (CE) in 5 proteins; Auxiliary Activitys (AA) in 2 proteins; Carbohydrate-Binding Modules (CBM) in 13 proteins

GH2 (1): FEO94_09600 [QGL80285.1]
GH3 (5): FEO94_01745 [QGL78843.1]; FEO94_15785 (NagZ) [QGL81386.1]; FEO94_11675 [QGL80656.1]; FEO94_11700 [QGL80660.1]; FEO94_13000 [QGL80895.1]
GH13 (3): FEO94_05250 [QGL79485.1]; FEO94_12000 [QGL80714.1]; FEO94_05225 [QGL79481.1]
GH15 (1): FEO94_16760 [QGL81571.1]
GH18 (1): FEO94_14990 [QGL81243.1]
GH19 (1): FEO94_13370 [QGL80956.1]
GH20 (1): FEO94_18555 [QGL81892.1]
GH23 (3): FEO94_02115 [QGL78911.1]; FEO94_07340 [QGL79873.1]; FEO94_18470 [QGL81875.1]
GH23+CBM50 (2): FEO94_04325 [QGL79316.1]; FEO94_15260 [QGL81292.1]
GH31+CBM32+CBM51 (1): FEO94_20465 [QGL82242.1]
GH43 (1): FEO94_11665 [QGL82563.1]
GH43+CBM91 (1): FEO94_11680 [QGL80657.1]
GH67 (1): FEO94_11690 [QGL80658.1]
GH73 (1): FEO94_10155 (FlgJ) [QGL80391.1]
GH92 (3): FEO94_18170 [QGL81821.1]; FEO94_09575 [QGL80280.1]; FEO94_12250 [QGL80763.1]
GH97 (1): FEO94_05235 [QGL79482.1]
GH102 (1): FEO94_00635 [QGL78639.1]
GH103 (2): FEO94_21380 [QGL82404.1]; FEO94_18660 (MltB) [QGL81911.1]
GH109 (1): FEO94_20455 [QGL82240.1]
GH144 (1): FEO94_14345 [QGL81126.1]
GH186 (1): FEO94_00310 [QGL78576.1]
GHnc (4): FEO94_17070 [QGL81629.1]; FEO94_13445 [QGL80962.1]; FEO94_04630 (MltG) [QGL79366.1]; FEO94_18655 [QGL81910.1]
GT2 (8): FEO94_16240 [QGL81473.1]; FEO94_02550 [QGL78996.1]; FEO94_19250 [QGL82022.1]; FEO94_20975 [QGL82340.1]; FEO94_21150 [QGL82369.1]; FEO94_02865 [QGL79056.1]; FEO94_14510 (PgaC) [QGL81155.1]; FEO94_19070 (MdoH) [QGL81992.1]
GT2+GT2 (1): FEO94_02555 [QGL78997.1]
GT2+GTnc (1): FEO94_16440 [QGL81513.1]
GT4 (3): FEO94_04165 [QGL79295.1]; FEO94_18160 [QGL81819.1]; FEO94_15140 [QGL81269.1]
GT9 (1): FEO94_04375 [QGL79325.1]
GT19 (1): FEO94_06805 [QGL79774.1]
GT20 (1): FEO94_16765 (OtsA) [QGL81572.1]
GT28 (1): FEO94_03135 (MurG) [QGL79103.1]
GT30 (1): FEO94_18140 [QGL81816.1]
GT41 (1): FEO94_03670 [QGL79204.1]
GT51 (4): FEO94_16435 (MrcB) [QGL81512.1]; FEO94_17595 [QGL81715.1]; FEO94_16055 (PbpC) [QGL81438.1]; FEO94_16245 (MtgA) [QGL81474.1]
GT119 (3): FEO94_03130 (FtsW) [QGL79102.1]; FEO94_18670 (RodA) [QGL81913.1]; FEO94_18665 (RodA) [QGL81912.1]
GT121 (2): FEO94_19255 [QGL82023.1]; FEO94_18155 [QGL81818.1]
GTnc (2): FEO94_02860 [QGL79055.1]; FEO94_11575 [QGL80638.1]
CE4+GHnc (1): FEO94_14505 (PgaB) [QGL81154.1]
CE9 (2): FEO94_18525 (NagA) [QGL81886.1]; FEO94_20490 (NagA) [QGL82247.1]
CE11 (1): FEO94_03165 [QGL79109.1]
CE20 (1): FEO94_11685 [QGL82564.1]
AA10+CBM73 (2): FEO94_20780 [QGL82304.1]; FEO94_20775 [QGL82303.1]
CBM12+GH18 (1): FEO94_02785 [QGL79041.1]
CBM32 (1): FEO94_09250 [QGL80219.1]
CBM50 (4): FEO94_19280 [QGL82028.1]; FEO94_19745 [QGL82115.1]; FEO94_15525 [QGL81341.1]; FEO94_07850 [QGL79961.1]

This is Stenotrophomonas maltophilia SKK55.